Organism: Methylobacterium gnaphalii. Proteins placed by automatic annotation (unreviewed entries).

Sub-pathway: 7,8-dihydroneopterin triphosphate from GTP
Step 1 of 1: GTP cyclohydrolase I (EC 3.5.4.16). Genes: folE (MGN01_13500, A0A512JHS4)
  GTP + H2O = 7,8-dihydroneopterin 3'-triphosphate + formate + H(+) [RHEA:17473]

Pathway: 7,8-dihydroneopterin triphosphate biosynthesis (cofactor biosynthesis) in Methylobacterium gnaphalii.
